One subsystem of EMBL GEMs Virgibacillus subterraneus CGMCC 1 7734, a genome-scale metabolic model of Virgibacillus subterraneus CGMCC 1 7734: 19 reactions and 19 genes.
The model file names no subsystems; reactions are grouped by the subsystem or pathway that their identifiers have in BiGG, VMH, KEGG or MetaCyc, so a group may be only a fragment of its pathway.

- S-Adenosyl-L-methionine + H+ -> S-Adenosylmethioninamine + CO2 in the cytosol. Adenosylmethionine decarboxylase (EC 4.1.1.50), encoded by WP_092503574.1.
- S-Adenosylmethioninamine + Putrescine -> 5-Methylthioadenosine + H+ + Spermidine in the cytosol. Spermidine synthase (EC 2.5.1.16), encoded by WP_092503528.1.
- 5-Methylthioadenosine + H2O -> 5-Methylthio-D-ribose + Adenine in the cytosol. Methylthioadenosine nucleosidase (EC 3.2.2.9), encoded by WP_092503699.1 or WP_092506478.1.
- H2O + L-Prolinylglycine -> Glycine + L-Proline in the cytosol. Aminopeptidase (pro-gly), encoded by WP_092503869.1.
- L-Aspartate + ATP + L-Citrulline -> AMP + N(omega)-(L-Arginino)succinate + H+ + Diphosphate in the cytosol. Argininosuccinate synthase (EC 6.3.4.5), encoded by WP_092501921.1.
- N(omega)-(L-Arginino)succinate <-> L-Arginine + Fumarate in the cytosol. Argininosuccinate lyase (EC 4.3.2.1), encoded by WP_092501919.1 or WP_092502574.1.
- 2 ATP + L-Glutamine + H2O + Bicarbonate -> 2 ADP + Carbamoyl phosphate + L-Glutamate + 2 H+ + Phosphate in the cytosol. Carbamoyl-phosphate synthase (glutamine-hydrolysing) (EC 6.3.5.5), encoded by WP_092505085.1 and WP_092505087.1.
- ATP + L-Glutamate -> ADP + L-Glutamate 5-phosphate in the cytosol. Glutamate 5-kinase (EC 2.7.2.11), encoded by WP_092504883.1.
- L-Glutamate 5-phosphate + H+ + NADPH -> L-Glutamate 5-semialdehyde + NADP+ + Phosphate in the cytosol. Glutamate-5-semialdehyde dehydrogenase (EC 1.2.1.41), encoded by WP_092504881.1.
- L-Glutamate 5-semialdehyde -> 1-Pyrroline-5-carboxylate + H+ + H2O in the cytosol. L-glutamate 5-semialdehyde dehydratase (spontaneous), spontaneous (no gene).
- 1-Pyrroline-5-carboxylate + 2 H2O + NAD+ -> L-Glutamate + H+ + NADH in the cytosol. 1-pyrroline-5-carboxylate dehydrogenase (EC 1.5.1.12), encoded by WP_092494371.1.
- 1-Pyrroline-5-carboxylate + 2 H+ + NADPH -> NADP+ + L-Proline in the cytosol. Pyrroline-5-carboxylate reductase (EC 1.5.1.2), encoded by WP_092490988.1.
- Ornithine -> Ammonium + L-Proline in the cytosol. Ornithine cyclodeaminase (EC 4.3.1.12), encoded by WP_092502753.1.
- 2-Oxoglutarate + Ornithine -> L-Glutamate + L-Glutamate 5-semialdehyde in the cytosol. Ornithine transaminase (EC 2.6.1.13), encoded by WP_092493644.1.
- 2-Oxoglutarate + Putrescine -> 4-Aminobutanal + L-Glutamate in the cytosol. Putrescine Transaminase (EC 2.6.1.82), no gene assigned.
- 4-Aminobutanal + H2O + NAD+ -> 4-Aminobutanoate + 2 H+ + NADH in the cytosol. Aminobutyraldehyde dehydrogenase (EC 1.2.1.3), encoded by WP_092501727.1.
- 4-Aminobutanoate + 2-Oxoglutarate -> L-Glutamate + Succinic semialdehyde in the cytosol. 4-aminobutyrate transaminase (EC 2.6.1.19), encoded by WP_092502787.1.
- H2O + NAD+ + Succinic semialdehyde -> 2 H+ + NADH + Succinate in the cytosol. Succinate-semialdehyde dehydrogenase (NAD) (EC 1.2.1.24), encoded by WP_092503436.1.
- H2O + NADP+ + Succinic semialdehyde -> 2 H+ + NADPH + Succinate in the cytosol. Succinate-semialdehyde dehydrogenase (NADP) (EC 1.2.1.79), encoded by WP_092503436.1.

Genes: WP_092502787.1, WP_092501727.1, WP_092503574.1, WP_092503869.1, WP_092501919.1, WP_092502574.1, WP_092501921.1, WP_092505085.1, WP_092505087.1, WP_092504881.1, WP_092504883.1, WP_092503699.1, WP_092506478.1, WP_092502753.1, WP_092493644.1, WP_092494371.1, WP_092490988.1, WP_092503528.1, WP_092503436.1

Subsystem: Arginine and proline metabolism